# Protein biosynthesis > ribosome biogenesis > small ribosomal subunit (SSU) > SSU processome > pre-40S ribosomal subunit nuclear assembly > UtpC module > assembly factor (RRP7)

Organism: Arabidopsis thaliana
Source: MapMan bin assignment (MapMan store resource 532)

Genes assigned to this bin (1):
- AT5G38720 (ribosomal RNA-processing 7 protein)

Identifier: 17.1.3.2.1.4.2
Parent bin: Protein biosynthesis > ribosome biogenesis > small ribosomal subunit (SSU) > SSU processome > pre-40S ribosomal subunit nuclear assembly > UtpC module
